Lysine biosynthesis - Streptomyces peucetius subsp. caesius
KEGG pathway speu00300
Organism: Streptomyces peucetius subsp. caesius (Prokaryotes > Bacteria > Actinomycetota > Streptomyces)
The steps and any description are KEGG's general ones. This genome's genes are matched to them by orthology.
Class: Metabolism > Amino acid metabolism

[Lysine biosynthesis, succinyl-DAP pathway, aspartate => lysine (module M00016, complete in this genome)]
Step 1: L-Aspartate => 4-Phospho-L-aspartate. ATP + L-Aspartate <=> ADP + 4-Phospho-L-aspartate (R00480, EC 2.7.2.4). Catalysed by aspartate kinase: CGZ69_19330.
Step 2: 4-Phospho-L-aspartate => L-Aspartate 4-semialdehyde. L-Aspartate 4-semialdehyde + Orthophosphate + NADP+ <=> 4-Phospho-L-aspartate + NADPH + H+ (R02291, EC 1.2.1.11). Catalysed by aspartate-semialdehyde dehydrogenase: CGZ69_12075, CGZ69_19335.
Step 3: L-Aspartate 4-semialdehyde => (2S,4S)-4-Hydroxy-2,3,4,5-tetrahydrodipicolinate. L-Aspartate 4-semialdehyde + Pyruvate <=> (2S,4S)-4-Hydroxy-2,3,4,5-tetrahydrodipicolinate + H2O (R10147, EC 4.3.3.7). Catalysed by 4-hydroxy-tetrahydrodipicolinate synthase: dapA (CGZ69_08100), CGZ69_26725.
Step 4: (2S,4S)-4-Hydroxy-2,3,4,5-tetrahydrodipicolinate => 2,3,4,5-Tetrahydrodipicolinate. 2,3,4,5-Tetrahydrodipicolinate + NAD+ + H2O <=> (2S,4S)-4-Hydroxy-2,3,4,5-tetrahydrodipicolinate + NADH + H+ (R04198, EC 1.17.1.8). Catalysed by 4-hydroxy-tetrahydrodipicolinate reductase: CGZ69_26700. Alternatively: 2,3,4,5-Tetrahydrodipicolinate + NADP+ + H2O <=> (2S,4S)-4-Hydroxy-2,3,4,5-tetrahydrodipicolinate + NADPH + H+ (R04199, EC 1.17.1.8). Catalysed by 4-hydroxy-tetrahydrodipicolinate reductase: CGZ69_26700.
Step 5: 2,3,4,5-Tetrahydrodipicolinate => N-Succinyl-2-L-amino-6-oxoheptanedioate. Succinyl-CoA + 2,3,4,5-Tetrahydrodipicolinate + H2O <=> CoA + N-Succinyl-2-L-amino-6-oxoheptanedioate (R04365, EC 2.3.1.117). Catalysed by 2,3,4,5-tetrahydropyridine-2,6-dicarboxylate N-succinyltransferase: dapD (CGZ69_08110).
Step 6: N-Succinyl-2-L-amino-6-oxoheptanedioate <=> N-Succinyl-LL-2,6-diaminoheptanedioate. N-Succinyl-LL-2,6-diaminoheptanedioate + 2-Oxoglutarate <=> N-Succinyl-2-L-amino-6-oxoheptanedioate + L-Glutamate (R04475, EC 2.6.1.17). Catalysed by acetylornithine/N-succinyldiaminopimelate aminotransferase: CGZ69_06380; N-succinyldiaminopimelate aminotransferase: CGZ69_04590, CGZ69_19070.
Step 7: N-Succinyl-LL-2,6-diaminoheptanedioate => LL-2,6-Diaminoheptanedioate. N-Succinyl-LL-2,6-diaminoheptanedioate + H2O <=> Succinate + LL-2,6-Diaminoheptanedioate (R02734, EC 3.5.1.18). Catalysed by succinyl-diaminopimelate desuccinylase: CGZ69_23195.
Step 8: LL-2,6-Diaminoheptanedioate <=> meso-2,6-Diaminoheptanedioate (R02735, EC 5.1.1.7). Catalysed by diaminopimelate epimerase: CGZ69_27185.
Step 9: meso-2,6-Diaminoheptanedioate => L-Lysine. meso-2,6-Diaminoheptanedioate <=> L-Lysine + CO2 (R00451, EC 4.1.1.20). Catalysed by diaminopimelate decarboxylase: CGZ69_03840, CGZ69_13905, lysA (CGZ69_24620).

[Further reactions]
* meso-2,6-Diaminoheptanedioate => UDP-N-acetylmuramoyl-L-alanyl-gamma-D-glutamyl-meso-2,6-diaminopimelate. ATP + UDP-N-acetylmuramoyl-L-alanyl-D-glutamate + meso-2,6-Diaminoheptanedioate <=> ADP + Orthophosphate + UDP-N-acetylmuramoyl-L-alanyl-gamma-D-glutamyl-meso-2,6-diaminopimelate (R02788, EC 6.3.2.13). Catalysed by UDP-N-acetylmuramoyl-L-alanyl-D-glutamate--2,6-diaminopimelate ligase: CGZ69_00880, CGZ69_09005.
* UDP-N-acetylmuramoyl-L-alanyl-gamma-D-glutamyl-meso-2,6-diaminopimelate => UDP-N-acetylmuramoyl-L-alanyl-D-glutamyl-6-carboxy-L-lysyl-D-alanyl-D-alanine. ATP + UDP-N-acetylmuramoyl-L-alanyl-gamma-D-glutamyl-meso-2,6-diaminopimelate + D-Alanyl-D-alanine <=> ADP + Orthophosphate + UDP-N-acetylmuramoyl-L-alanyl-D-glutamyl-6-carboxy-L-lysyl-D-alanyl-D-alanine (R04617, EC 6.3.2.10). Catalysed by UDP-N-acetylmuramoyl-tripeptide--D-alanyl-D-alanine ligase: CGZ69_09000.
* L-Homoserine <=> L-Aspartate 4-semialdehyde. L-Homoserine + NAD+ <=> L-Aspartate 4-semialdehyde + NADH + H+ (R01773, EC 1.1.1.3). Catalysed by homoserine dehydrogenase: CGZ69_24625.
* L-Homoserine <=> L-Aspartate 4-semialdehyde. L-Homoserine + NADP+ <=> L-Aspartate 4-semialdehyde + NADPH + H+ (R01775, EC 1.1.1.3). Catalysed by homoserine dehydrogenase: CGZ69_24625.

[Modules complete in this genome]
* Lysine biosynthesis, succinyl-DAP pathway, aspartate => lysine (M00016)
